# Base excision repair - Legionella lansingensis
KEGG pathway llg03410
Organism: Legionella lansingensis (Prokaryotes > Bacteria > other Gammaproteobacteria > Legionella)
Derived from the reference map by orthology, which does not show that the pathway is active here.
Class: Genetic Information Processing > Replication and repair

## Genes
- nth (44548918_00071): endonuclease III [K10773; EC 3.2.2.-, 4.2.99.18]
- ung (44548918_01294): uracil-DNA glycosylase [K03648; EC 3.2.2.27]
- mutY (44548918_00934): A/G-specific adenine glycosylase [K03575; EC 3.2.2.31]
- 44548918_00963: DNA-3-methyladenine glycosylase [K03652; EC 3.2.2.21]
- mutM (44548918_02427): formamidopyrimidine-DNA glycosylase [K10563; EC 3.2.2.23, 4.2.99.18]
- tag (44548918_02712): 3-methyladenine DNA glycosylase [K01246; EC 3.2.2.20]
- 44548918_01062: bacteriophage-type DNA polymerase [K21929; EC 3.2.2.27]
- xthA (44548918_02351): exodeoxyribonuclease III [K01142; EC 3.1.11.2]
- exoA (44548918_02352): exodeoxyribonuclease III [K01142; EC 3.1.11.2]
- polA (44548918_00099): DNA polymerase I [K02335; EC 2.7.7.7]
- recJ (44548918_01406): single-stranded-DNA-specific exonuclease [K07462; EC 3.1.-.-]
- ligA (44548918_01684): DNA ligase [K01972; EC 6.5.1.2]
